Glycerol degradation via glycerol kinase pathway in Limimaricola soesokkakensis

Class: Polyol metabolism. Proteins placed by automatic annotation (unreviewed entries).

Sub-pathway: sn-glycerol 3-phosphate from glycerol
Step 1 of 1: glycerol kinase (EC 2.7.1.30). Genes: glpK (CLV79_101555, A0A1X6YJC8)
  glycerol + ATP = sn-glycerol 3-phosphate + ADP + H(+) [RHEA:21644]
